MapMan bin: Nucleotide metabolism > purines > extracellular ATP > adenosine proton symporter (ENT3)
Species: Oryza brachyantha
Database: MapMan bin assignment (PLAZA 5.0)
Identifier: 6.1.6.3
Parent bin: Nucleotide metabolism > purines > extracellular ATP

Genes assigned to this bin (3):
- LOC102722312 (equilibrative nucleotide transporter 3-like)
- OB07G24160
- OB07G24180
